DNA replication in Mycobacterium haemophilum

Class: Genetic information processing. Proteins placed by automatic annotation (unreviewed entries).

Member: ribonucleoside-diphosphate reductase (EC 1.17.4.1). Genes: ABH38_04115 (A0A0I9TUA7), ABH38_00420 (A0A0I9TVE8), ABH38_00435 (A0A0I9UT51)
  a 2'-deoxyribonucleoside 5'-diphosphate + [thioredoxin]-disulfide + H2O = a ribonucleoside 5'-diphosphate + [thioredoxin]-dithiol [RHEA:23252]
